NADH dehydrogenase in Ignatzschineria rhizosphaerae HR5S32

Genome GCF_022655595.1 (Gammaproteobacteria); 14 of 15 orthologous groups present.

- NuoB, NADH:ubiquinone oxidoreductase 20 kD subunit (chain B) or related Fe-S oxidoreductase (COG0377; EC 7.1.1.2): MMG00_RS13295 (WP_242149148.1, 161 aa)
  a ubiquinone + NADH + 5 H(+)(in) = a ubiquinol + NAD(+) + 4 H(+)(out)
- NuoD, NADH:ubiquinone oxidoreductase 49 kD subunit (chain D) (COG0649; EC 7.1.1.2): MMG00_RS13305 (WP_242149152.1, 421 aa)
  a ubiquinone + NADH + 5 H(+)(in) = a ubiquinol + NAD(+) + 4 H(+)(out)
- NuoK, NADH:ubiquinone oxidoreductase subunit 11 or 4L (chain K) (COG0713; EC 7.1.1.2): MMG00_RS13340 (WP_242149168.1, 102 aa)
  a ubiquinone + NADH + 5 H(+)(in) = a ubiquinol + NAD(+) + 4 H(+)(out)
- NuoA, NADH:ubiquinone oxidoreductase subunit 3 (chain A) (COG0838; EC 7.1.1.2): MMG00_RS13290 (WP_270049311.1, 119 aa)
  a ubiquinone + NADH + 5 H(+)(in) = a ubiquinol + NAD(+) + 4 H(+)(out)
- NuoJ, NADH:ubiquinone oxidoreductase subunit 6 (chain J) (COG0839; EC 7.1.1.2): MMG00_RS13335 (WP_242149166.1, 225 aa)
  a ubiquinone + NADH + 5 H(+)(in) = a ubiquinol + NAD(+) + 4 H(+)(out)
- NuoC, NADH:ubiquinone oxidoreductase 27 kD subunit (chain C) (COG0852; EC 7.1.1.2): MMG00_RS13300 (WP_242149150.1, 232 aa)
  a ubiquinone + NADH + 5 H(+)(in) = a ubiquinol + NAD(+) + 4 H(+)(out)
- NuoH, NADH:ubiquinone oxidoreductase subunit 1 (chain H) (COG1005; EC 7.1.1.2): MMG00_RS13325 (WP_242149162.1, 350 aa)
  a ubiquinone + NADH + 5 H(+)(in) = a ubiquinol + NAD(+) + 4 H(+)(out)
- NuoN, NADH:ubiquinone oxidoreductase subunit 2 (chain N) (COG1007; EC 7.1.1.2): MMG00_RS13355 (WP_242149175.1, 488 aa)
  a ubiquinone + NADH + 5 H(+)(in) = a ubiquinol + NAD(+) + 4 H(+)(out)
- NuoM, NADH:ubiquinone oxidoreductase subunit 4 (chain M) (COG1008; EC 7.1.1.2): MMG00_RS13350 (WP_242149172.1, 505 aa)
  a ubiquinone + NADH + 5 H(+)(in) = a ubiquinol + NAD(+) + 4 H(+)(out)
- NuoL, Membrane H+-translocase/NADH:ubiquinone oxidoreductase subunit 5 (chain L)/Multisubunit Na+/H+ antiporter, MnhA subunit (COG1009; EC 7.1.1.2): MMG00_RS13345 (WP_242149170.1, 668 aa)
  a ubiquinone + NADH + 5 H(+)(in) = a ubiquinol + NAD(+) + 4 H(+)(out)
- NuoG, NADH dehydrogenase/NADH:ubiquinone oxidoreductase 75 kD subunit (chain G) (COG1034; EC 7.1.1.2): MMG00_RS13320 (WP_242149160.1, 777 aa)
  a ubiquinone + NADH + 5 H(+)(in) = a ubiquinol + NAD(+) + 4 H(+)(out)
- NuoI, Formate hydrogenlyase subunit 6/NADH:ubiquinone oxidoreductase 23 kD subunit (chain I) (COG1143; EC 7.1.1.2): MMG00_RS05250 (WP_242152407.1, 83 aa), MMG00_RS13330 (WP_242149164.1, 163 aa)
  a ubiquinone + NADH + 5 H(+)(in) = a ubiquinol + NAD(+) + 4 H(+)(out)
- NuoF, NADH:ubiquinone oxidoreductase, NADH-binding 51 kD subunit (chain F) (COG1894; EC 7.1.1.2): MMG00_RS13315 (WP_242149157.1, 428 aa)
  a ubiquinone + NADH + 5 H(+)(in) = a ubiquinol + NAD(+) + 4 H(+)(out)
- NuoE, NADH:ubiquinone oxidoreductase 24 kD subunit (chain E) (COG1905; EC 7.1.1.2): MMG00_RS13310 (WP_242149155.1, 173 aa)
  a ubiquinone + NADH + 5 H(+)(in) = a ubiquinol + NAD(+) + 4 H(+)(out)
Not found in this genome: NDUFA12 (COG3761)
